Pathway: Insect hormone biosynthesis - Peromyscus maniculatus bairdii (prairie deer mouse)
KEGG pathway pmav00981
Organism: Peromyscus maniculatus bairdii (prairie deer mouse) (Eukaryotes > Animals > Mammals > Rodents)
Genes are placed on KEGG's reference pathway by orthology. The organism may not use every step.
Only part of this genome's gene assignments is listed here.
Class: Metabolism > Metabolism of terpenoids and polyketides

Reactions:
  2-trans,6-trans-Farnesal => Farnesoic acid. 2-trans,6-trans-Farnesal + NAD+ + H2O <=> Farnesoic acid + NADH + H+ (R08146, EC 1.2.1.3). Catalysed by aldehyde dehydrogenase (NAD+): Aldh3a2 (102908721), Aldh2 (102922105), Aldh1b1 (102924712).
